Pathway: Fluorobenzoate degradation - Gloeothece citriformis
KEGG pathway cyc00364
Organism: Gloeothece citriformis (Prokaryotes > Bacteria > Cyanobacteriota > Gloeothece)
Projected from a reference pathway through KEGG orthologs, so not all of it need apply to this organism.
Class: Metabolism > Xenobiotics biodegradation and metabolism

## Reactions
5-Fluoromuconolactone => 2-Maleylacetate. 5-Fluoromuconolactone + H2O <=> 2-Maleylacetate + Hydrofluoric acid (R08120, EC 3.1.1.45). Catalysed by carboxymethylenebutenolidase: PCC7424_1212, PCC7424_1279, PCC7424_4626.
4-Fluoromuconolactone => 2-Maleylacetate. 4-Fluoromuconolactone + H2O <=> 2-Maleylacetate + Hydrofluoric acid (R08121, EC 3.1.1.45). Catalysed by carboxymethylenebutenolidase: PCC7424_1212, PCC7424_1279, PCC7424_4626.
